Carbohydrate metabolism > sucrose metabolism > degradation > invertase activities > alkaline sucrose-specific invertase (CIN)
Zea mays, MapMan bin assignment (MapMan store resource 537)

Identifier: 3.1.4.1.3
Parent bin: Carbohydrate metabolism > sucrose metabolism > degradation > invertase activities

Genes assigned to this bin (8):
LOC100382511 LOC103626555 LOC100281530 LOC100274465 LOC103650144 LOC100383467 LOC100272522 LOC100280270
